Lipid metabolism > lipid A biosynthesis > UDP-3-O-(3-hydroxymyristoyl)glucosamine N-acyltransferase (LpxD)
Brassica napus, MapMan bin assignment (PLAZA 5.0)

Identifier: 5.6.3
Parent bin: Lipid metabolism > lipid A biosynthesis

Genes assigned to this bin (2):
- A09p25520
- C09p32430
